# O-Antigen nucleotide sugar biosynthesis - Bacillus amyloliquefaciens XH7
KEGG pathway bxh00541
Organism: Bacillus amyloliquefaciens XH7 (Prokaryotes > Bacteria > Bacilli > Bacillus)
Derived from the reference map by orthology, which does not show that the pathway is active here.
Class: Metabolism > Glycan biosynthesis and metabolism

dTDP-L-Rha biosynthesis, Glc-1P => dTDP-L-Rha (module M00793, complete in this genome):
1. D-Glucose 1-phosphate => dTDP-glucose. dTTP + D-Glucose 1-phosphate <=> Diphosphate + dTDP-glucose (R02328, EC 2.7.7.24). Catalysed by glucose-1-phosphate thymidylyltransferase: spsI (BAXH7_03922).
2. dTDP-glucose => dTDP-4-oxo-6-deoxy-D-glucose. dTDP-glucose <=> dTDP-4-oxo-6-deoxy-D-glucose + H2O (R06513, EC 4.2.1.46). Catalysed by dTDP-glucose 4,6-dehydratase: spsJ (BAXH7_03921).
3. dTDP-4-oxo-6-deoxy-D-glucose <=> dTDP-4-dehydro-beta-L-rhamnose (R06514, EC 5.1.3.13). Catalysed by dTDP-4-dehydrorhamnose 3,5-epimerase: spsL (BAXH7_03919).
4. dTDP-4-dehydro-beta-L-rhamnose => dTDP-L-rhamnose. dTDP-L-rhamnose + NADP+ <=> dTDP-4-dehydro-beta-L-rhamnose + NADPH + H+ (R02777, EC 1.1.1.133). Catalysed by dTDP-4-dehydrorhamnose reductase: spsK (BAXH7_03920).

Further reactions:
UDP-glucose => UDP-glucuronate. UDP-glucose + H2O + 2 NAD+ <=> UDP-glucuronate + 2 NADH + 2 H+ (R00286, EC 1.1.1.22). Catalysed by UDPglucose 6-dehydrogenase: tuaD (BAXH7_03682), ywqF (BAXH7_03757).
D-Glucose 1-phosphate <=> CDP-glucose. CTP + D-Glucose 1-phosphate <=> Diphosphate + CDP-glucose (R00956, EC 2.7.7.33). Catalysed by glucose-1-phosphate cytidylyltransferase: yfnH (BAXH7_00694).
UDP-N-acetyl-alpha-D-glucosamine => UDP-N-acetyl-2-amino-2-deoxy-D-glucuronate. UDP-N-acetyl-alpha-D-glucosamine + 2 NAD+ + H2O <=> UDP-N-acetyl-2-amino-2-deoxy-D-glucuronate + 2 NADH + 2 H+ (R00421, EC 1.1.1.136). Catalysed by UDP-N-acetyl-D-glucosamine dehydrogenase: BAXH7_03524.
dTDP-4-amino-4,6-dideoxy-D-galactose => dTDP-4-acetamido-4,6-dideoxy-alpha-D-galactose. Acetyl-CoA + dTDP-4-amino-4,6-dideoxy-D-galactose <=> CoA + dTDP-4-acetamido-4,6-dideoxy-alpha-D-galactose (R10142, EC 2.3.1.210). Catalysed by dTDP-4-amino-4,6-dideoxy-D-galactose acyltransferase: spsD (BAXH7_03926).
UDP-N-acetyl-alpha-D-glucosamine <=> UDP-N-acetyl-D-mannosamine (R00420, EC 5.1.3.14). Catalysed by UDP-N-acetylglucosamine 2-epimerase (non-hydrolysing): mnaA (BAXH7_03690).
D-Glucose 1-phosphate <=> UDP-glucose. UTP + D-Glucose 1-phosphate <=> Diphosphate + UDP-glucose (R00289, EC 2.7.7.9). Catalysed by UTP--glucose-1-phosphate uridylyltransferase: yngB (BAXH7_01604), gtaB (BAXH7_03692).
N-Acetyl-alpha-D-glucosamine 1-phosphate => UDP-N-acetyl-alpha-D-glucosamine. UTP + N-Acetyl-alpha-D-glucosamine 1-phosphate <=> Diphosphate + UDP-N-acetyl-alpha-D-glucosamine (R00416, EC 2.7.7.23). Catalysed by bifunctional UDP-N-acetylglucosamine pyrophosphorylase / glucosamine-1-phosphate N-acetyltransferase: glmU (BAXH7_00055).

Modules complete in this genome:
dTDP-L-Rha biosynthesis, Glc-1P => dTDP-L-Rha (M00793)
